Organism: Salix purpurea
Source: PlantRegMap
Method: promoter scan with the factor's binding motif, no further support

Genes with the motif in their promoter (408):
SapurV1A.0001s0040, SapurV1A.0001s0280, SapurV1A.0001s0740, SapurV1A.0001s1620, SapurV1A.0002s0910, SapurV1A.0003s0230, SapurV1A.0003s0460, SapurV1A.0003s0470, SapurV1A.0004s0650, SapurV1A.0005s0490, SapurV1A.0005s1070, SapurV1A.0006s1490, SapurV1A.0007s0350, SapurV1A.0008s0630, SapurV1A.0010s0770, SapurV1A.0011s0450, SapurV1A.0013s0060, SapurV1A.0013s0910, SapurV1A.0013s1010, SapurV1A.0013s1090, SapurV1A.0014s0220, SapurV1A.0014s0250, SapurV1A.0014s0390, SapurV1A.0014s0900, SapurV1A.0014s1040,
SapurV1A.0015s0460, SapurV1A.0015s0800, SapurV1A.0016s0690, SapurV1A.0017s0870, SapurV1A.0018s0600, SapurV1A.0019s0900, SapurV1A.0022s0470, SapurV1A.0022s0660, SapurV1A.0023s0920, SapurV1A.0025s0790, SapurV1A.0026s0150, SapurV1A.0026s0370, SapurV1A.0026s0400, SapurV1A.0027s0910, SapurV1A.0028s0650, SapurV1A.0030s0030, SapurV1A.0030s0180, SapurV1A.0030s0340, SapurV1A.0030s0370, SapurV1A.0033s0030, SapurV1A.0033s0040, SapurV1A.0033s0050, SapurV1A.0034s0360, SapurV1A.0037s0080, SapurV1A.0038s0260,
SapurV1A.0038s0870, SapurV1A.0038s0920, SapurV1A.0039s0110, SapurV1A.0039s0120, SapurV1A.0039s0670, SapurV1A.0040s0120, SapurV1A.0042s0580, SapurV1A.0044s0070, SapurV1A.0044s0200, SapurV1A.0044s0210, SapurV1A.0046s0200, SapurV1A.0046s0220, SapurV1A.0047s0180, SapurV1A.0052s0150, SapurV1A.0052s0160, SapurV1A.0052s0470, SapurV1A.0052s0690, SapurV1A.0052s0810, SapurV1A.0053s0800, SapurV1A.0054s0440, SapurV1A.0054s0470, SapurV1A.0055s0270, SapurV1A.0055s0340, SapurV1A.0056s0220, SapurV1A.0057s0150,
SapurV1A.0057s0260, SapurV1A.0060s0280, SapurV1A.0061s0460, SapurV1A.0064s0210, SapurV1A.0068s0100, SapurV1A.0068s0670, SapurV1A.0070s0400, SapurV1A.0071s0440, SapurV1A.0071s0680, SapurV1A.0073s0340, SapurV1A.0074s0130, SapurV1A.0076s0100, SapurV1A.0077s0550, SapurV1A.0079s0110, SapurV1A.0082s0490, SapurV1A.0086s0240, SapurV1A.0087s0220, SapurV1A.0089s0610, SapurV1A.0090s0790, SapurV1A.0095s0310, SapurV1A.0095s0320, SapurV1A.0098s0220, SapurV1A.0099s0190, SapurV1A.0099s0250, SapurV1A.0100s0300,
SapurV1A.0101s0010, SapurV1A.0103s0110, SapurV1A.0110s0270, SapurV1A.0112s0090, SapurV1A.0114s0480, SapurV1A.0114s0570, SapurV1A.0117s0140, SapurV1A.0119s0200, SapurV1A.0123s0090, SapurV1A.0123s0350, SapurV1A.0132s0150, SapurV1A.0133s0150, SapurV1A.0135s0020, SapurV1A.0135s0540, SapurV1A.0138s0070, SapurV1A.0139s0080, SapurV1A.0147s0180, SapurV1A.0147s0410, SapurV1A.0148s0060, SapurV1A.0148s0070, SapurV1A.0149s0290, SapurV1A.0151s0260, SapurV1A.0152s0310, SapurV1A.0153s0140, SapurV1A.0154s0060,
SapurV1A.0161s0040, SapurV1A.0162s0400, SapurV1A.0163s0340, SapurV1A.0170s0140, SapurV1A.0176s0260, SapurV1A.0180s0500, SapurV1A.0182s0280, SapurV1A.0183s0030, SapurV1A.0183s0040, SapurV1A.0183s0050, SapurV1A.0188s0070, SapurV1A.0190s0220, SapurV1A.0195s0230, SapurV1A.0202s0300, SapurV1A.0203s0160, SapurV1A.0203s0170, SapurV1A.0206s0050, SapurV1A.0206s0140, SapurV1A.0206s0280, SapurV1A.0215s0280, SapurV1A.0216s0290, SapurV1A.0217s0050, SapurV1A.0218s0090, SapurV1A.0219s0310, SapurV1A.0220s0370,
SapurV1A.0222s0160, SapurV1A.0224s0010, SapurV1A.0227s0180, SapurV1A.0229s0250, SapurV1A.0231s0030, SapurV1A.0236s0020, SapurV1A.0237s0070, SapurV1A.0238s0120, SapurV1A.0239s0030, SapurV1A.0245s0060, SapurV1A.0245s0070, SapurV1A.0253s0020, SapurV1A.0254s0050, SapurV1A.0255s0150, SapurV1A.0264s0080, SapurV1A.0264s0250, SapurV1A.0269s0050, SapurV1A.0271s0350, SapurV1A.0275s0060, SapurV1A.0275s0160, SapurV1A.0277s0140, SapurV1A.0277s0250, SapurV1A.0280s0220, SapurV1A.0281s0350, SapurV1A.0289s0380,
SapurV1A.0289s0400, SapurV1A.0289s0410, SapurV1A.0306s0240, SapurV1A.0307s0080, SapurV1A.0311s0230, SapurV1A.0311s0290, SapurV1A.0319s0170, SapurV1A.0341s0170, SapurV1A.0342s0110, SapurV1A.0345s0120, SapurV1A.0345s0150, SapurV1A.0348s0180, SapurV1A.0349s0160, SapurV1A.0351s0080, SapurV1A.0360s0190, SapurV1A.0371s0320, SapurV1A.0372s0170, SapurV1A.0373s0130, SapurV1A.0374s0130, SapurV1A.0374s0140, SapurV1A.0376s0040, SapurV1A.0378s0120, SapurV1A.0379s0010, SapurV1A.0379s0240, SapurV1A.0379s0270,
SapurV1A.0381s0080, SapurV1A.0382s0090, SapurV1A.0389s0020, SapurV1A.0394s0190, SapurV1A.0395s0010, SapurV1A.0396s0150, SapurV1A.0397s0170, SapurV1A.0399s0080, SapurV1A.0403s0140, SapurV1A.0408s0200, SapurV1A.0412s0190, SapurV1A.0417s0010, SapurV1A.0420s0070, SapurV1A.0420s0200, SapurV1A.0421s0150, SapurV1A.0429s0230, SapurV1A.0431s0160, SapurV1A.0441s0070, SapurV1A.0445s0150, SapurV1A.0453s0020, SapurV1A.0463s0140, SapurV1A.0464s0150, SapurV1A.0468s0050, SapurV1A.0469s0130, SapurV1A.0491s0160,
SapurV1A.0495s0020, SapurV1A.0497s0040, SapurV1A.0500s0010, SapurV1A.0502s0200, SapurV1A.0502s0210, SapurV1A.0505s0080, SapurV1A.0512s0110, SapurV1A.0514s0140, SapurV1A.0518s0100, SapurV1A.0521s0100, SapurV1A.0531s0180, SapurV1A.0533s0290, SapurV1A.0534s0070, SapurV1A.0534s0290, SapurV1A.0542s0120, SapurV1A.0543s0010, SapurV1A.0544s0160, SapurV1A.0544s0250, SapurV1A.0551s0050, SapurV1A.0554s0140, SapurV1A.0554s0270, SapurV1A.0564s0020, SapurV1A.0573s0120, SapurV1A.0573s0250, SapurV1A.0587s0100,
SapurV1A.0588s0220, SapurV1A.0601s0200, SapurV1A.0617s0070, SapurV1A.0633s0240, SapurV1A.0635s0130, SapurV1A.0637s0230, SapurV1A.0640s0200, SapurV1A.0648s0110, SapurV1A.0650s0050, SapurV1A.0675s0140, SapurV1A.0685s0190, SapurV1A.0689s0090, SapurV1A.0690s0050, SapurV1A.0693s0040, SapurV1A.0693s0050, SapurV1A.0693s0130, SapurV1A.0693s0140, SapurV1A.0703s0220, SapurV1A.0735s0070, SapurV1A.0757s0030, SapurV1A.0765s0020, SapurV1A.0782s0070, SapurV1A.0793s0010, SapurV1A.0794s0050, SapurV1A.0794s0140,
SapurV1A.0800s0070, SapurV1A.0800s0090, SapurV1A.0804s0060, SapurV1A.0804s0070, SapurV1A.0816s0030, SapurV1A.0817s0020, SapurV1A.0817s0030, SapurV1A.0817s0100, SapurV1A.0837s0070, SapurV1A.0845s0060, SapurV1A.0845s0160, SapurV1A.0848s0010, SapurV1A.0855s0100, SapurV1A.0870s0200, SapurV1A.0876s0020, SapurV1A.0878s0090, SapurV1A.0888s0130, SapurV1A.0893s0100, SapurV1A.0919s0070, SapurV1A.0923s0060, SapurV1A.0926s0050, SapurV1A.0933s0080, SapurV1A.0934s0020, SapurV1A.0950s0010, SapurV1A.0975s0070,
SapurV1A.0982s0020, SapurV1A.1036s0010, SapurV1A.1050s0060, SapurV1A.1096s0090, SapurV1A.1124s0160, SapurV1A.1132s0010, SapurV1A.1134s0080, SapurV1A.1139s0100, SapurV1A.1148s0100, SapurV1A.1149s0050, SapurV1A.1152s0030, SapurV1A.1152s0120, SapurV1A.1161s0020, SapurV1A.1192s0010, SapurV1A.1220s0080, SapurV1A.1226s0040, SapurV1A.1247s0010, SapurV1A.1249s0090, SapurV1A.1249s0110, SapurV1A.1253s0070, SapurV1A.1292s0050, SapurV1A.1300s0060, SapurV1A.1304s0100, SapurV1A.1309s0060, SapurV1A.1342s0050,
SapurV1A.1342s0110, SapurV1A.1356s0080, SapurV1A.1356s0090, SapurV1A.1366s0010, SapurV1A.1370s0090, SapurV1A.1370s0110, SapurV1A.1375s0020, SapurV1A.1378s0060, SapurV1A.1413s0060, SapurV1A.1429s0060, SapurV1A.1437s0030, SapurV1A.1439s0040, SapurV1A.1469s0030, SapurV1A.1469s0040, SapurV1A.1496s0110, SapurV1A.1505s0070, SapurV1A.1540s0020, SapurV1A.1549s0020, SapurV1A.1573s0080, SapurV1A.1574s0020, SapurV1A.1581s0050, SapurV1A.1589s0020, SapurV1A.1603s0060, SapurV1A.1616s0030, SapurV1A.1637s0030,
SapurV1A.1660s0010, SapurV1A.1683s0100, SapurV1A.1741s0020, SapurV1A.1955s0040, SapurV1A.1979s0010, SapurV1A.1982s0020, SapurV1A.2034s0020, SapurV1A.2240s0010, SapurV1A.2278s0010, SapurV1A.2291s0020, SapurV1A.2292s0060, SapurV1A.2313s0030, SapurV1A.2407s0010, SapurV1A.2439s0010, SapurV1A.2456s0020, SapurV1A.2493s0020, SapurV1A.2522s0020, SapurV1A.2526s0010, SapurV1A.2527s0020, SapurV1A.2548s0020, SapurV1A.2558s0020, SapurV1A.2583s0010, SapurV1A.2634s0010, SapurV1A.2681s0010, SapurV1A.2744s0010,
SapurV1A.2777s0040, SapurV1A.2778s0030, SapurV1A.2815s0020, SapurV1A.3061s0020, SapurV1A.3078s0010, SapurV1A.3154s0010, SapurV1A.3158s0020, SapurV1A.3228s0050, SapurV1A.3249s0020, SapurV1A.3357s0040, SapurV1A.3362s0020, SapurV1A.3391s0010, SapurV1A.3432s0020, SapurV1A.3584s0010, SapurV1A.3640s0010, SapurV1A.3778s0020, SapurV1A.3809s0010, SapurV1A.4004s0010, SapurV1A.4094s0010, SapurV1A.4227s0010, SapurV1A.4260s0020, SapurV1A.4534s0010, SapurV1A.4690s0010, SapurV1A.4864s0020, SapurV1A.4934s0010,
SapurV1A.5138s0010, SapurV1A.5270s0010, SapurV1A.5331s0010, SapurV1A.5880s0010, SapurV1A.5881s0010, SapurV1A.5977s0010, SapurV1A.6239s0010, SapurV1A.6275s0010

Regulon: SapurV1A.2645s0010 targets
